Organism: Microvirgula aerodenitrificans BE2.4, genome GCF_003051865.1 (Betaproteobacteria); 1 of 6 orthologous groups of one pathway present.

- ChiX, Type X secretion system peptidoglycan hydrolase component ChiX (COG6078): DAI18_RS01635 (WP_107888612.1, 135 aa)
Not found in this genome: ChiW (COG6077), ChiY (COG6079), ChiZ (COG6080), LydA (COG6081), ZliS (COG3926)

Pathway or system: Type X secretion system.
